superpathway of anthocyanin biosynthesis (from pelargonidin 3-O-glucoside)

Organism: Boechera stricta
Source: BstrictaCyc enzyme list, placed on PMN pathways by enzyme name (computationally predicted pathway/genome database)

Steps:
1. UDP-α-D-glucose + pelargonidin-3-O-β-D-glucoside => pelargonidin 3-O-sophoroside + UDP + H+ (EC 2.4.1.-; RXN-8177)
   no enzyme is linked to this step in the database
[pelargonidin conjugates biosynthesis]
2. UDP-β-L-rhamnose + pelargonidin-3-O-β-D-glucoside => pelargonidin-3-O-rutinoside + UDP + H+ (EC 2.4.1.-; RXN-7830)
3. UDP-α-D-glucose + pelargonidin-3-O-rutinoside => pelargonidin-3-O-rutinoside-5-O-β-D-glucoside + UDP + H+ (EC 2.4.1.116; RXN-7832)
4. pelargonidin-3-O-β-D-glucoside + UDP-α-D-glucose => pelargonidin-3,5-di-O-β-D-glucoside + UDP (EC 2.4.1; RXN-7828)
   no enzyme is linked to this step in the database
5. pelargonidin-3-O-β-D-glucoside + malonyl-CoA => pelargonidin-3-O-(6-O-malonyl-β-D-glucoside) + coenzyme A (EC 2.3.1.171; RXN-7834)
6. pelargonidin-3-O-β-D-glucoside + (E)-caffeoyl-CoA => pelargonidin 3-O-β-D-caffeoylglucoside + pelargonidin 3-O-β-D-caffeoylglucoside + coenzyme A (EC 2.3.1; RXN-7997)
   no enzyme is linked to this step in the database
7. (E)-4-coumaroyl-CoA + pelargonidin-3-O-β-D-glucoside => pelargonidin 3-O-β-D-p-coumaroylglucoside + coenzyme A (EC 2.3.1.-; RXN-7998)
[salvianin biosynthesis]
8. UDP-α-D-glucose + pelargonidin 3-O-β-D-caffeoylglucoside => bisdemalonylsalvianin + UDP (EC 2.4.1; RXN-8140)
   no enzyme is linked to this step in the database
   follows step 6
9. pelargonidin-3,5-di-O-β-D-glucoside + (E)-caffeoyl-CoA => bisdemalonylsalvianin + coenzyme A (EC 2.3.1; RXN-8138)
   no enzyme is linked to this step in the database
   follows step 4
10. bisdemalonylsalvianin + malonyl-CoA => coenzyme A + monodemalonylsalvianin (EC 2.3.1.172; 2.3.1.172-RXN)
   enzyme: malonyl-CoA:pelargonidin-3-O-(6-caffeoyl-beta-D-glucoside)-5-O-beta-D-glucoside 6-O-malonyltransferase, encoded by Bostr.0556s0601
   follows step 8
11. monodemalonylsalvianin + malonyl-CoA => salvianin + coenzyme A (EC 2.3.1.214; RXN-8139)
   enzyme: anthocyanin 5-O-glucoside-4'''-O-malonyltransferase, encoded by Bostr.17775s0001, Bostr.11774s0004, Bostr.0568s0109

Genes (4): Bostr.0556s0601, Bostr.17775s0001, Bostr.11774s0004, Bostr.0568s0109

Identifier: PWY-5312
Pathway class: Anthocyanin Biosynthesis
Sub-pathways: salvianin biosynthesis
Expected taxonomic range: Spermatophyta
Expected taxonomic range: Magnoliopsida
References: PMID 11809447, 10066805, 10845463, 12481098, 15842621, 15165190, 11905966, 751641, 11598135

Summary (from the reference record of this pathway):
General background: The superpathway of anthocyanin biosynthesis that originates from pelargonidin 3-O-glucoside comprises the formation of compounds such as salvianin, anthocyanidin sophoroside and pelargondin conjugates. Those anthocyanins contribute to the wide variation of flower colors in various species being likewise attractive for pollinating insects and floriculturists. Salvianin, the predominant anthocyanin causing the scarlet flower coloration of Salvia splendens has two malonyl groups linked to the 4" and 6"-hydroxyl groups of the 5-glucosyl moiety [PMID 11809447]. Its biosynthesis represents a species-specific variety of the decoration of pelargonin that involves glucosylation and aromatic and aliphatic acylation to increase stability, solubility and color variation of the chromophoric anthocyanins [PMID 10066805] [PMID 10845463]. Anthocyanins are produced in two distinguished sets of reactions, the first one (early-stage) leading to the first stable anthocyanidin, i.e. anthocyanidin-3-O-glucosides and the second one (late-stage) comprising further modification of those compounds such as glycosylation, acylation and methylation. These late-stage reactions are concerned with fine adjustment for a variety of floral color which is diverse and less understood than the steps involved in the early-stage reactions [PMID 10066805] [PMID 10845463]. The decoration of pelargonidin is typical for a variety of plants such as Perilla frutescens, Verbena hybrida, Silene dioica [PMID 10066805] and Dahlia variabilis [PMID 12481098]. Many of the above mentioned plants are characterized by anthocyanins that are intermediately 5-O-glucosylated. Antocyanidins often occur as sophoroside, i.e. a diglucoside that consists of glucose attached to the 2''-O-position of the 3-O-glucose moiety of anthocyanidins. The anthocyanidin that confers the bright blue color to Ipomoea nil (a member of the Convolvulacea) is a sophoroside that forms a complex with several caffeoyl residues, known as Wedding Bells Anthocyanin (HBA). Reddish-brown flowers of dusky mutants of Ipomoea nil contain Heavenly Blue Antocyanin (WBA) representing the most favorite flower hue for Japanese floriculturists [PMID 15842621]. About the pathways: Salvianin Pelargonidin 3-O-β-D-glucoside represents the starting compound that is stepwise converted into bisdemalonylsalvianin, the precursor for the aliphatic acylation with malonyl-CoA. Those reactions involve 5-O-glucosylation [PMID 10066805] and 3-aromatic acylation with caffeic acid [PMID 10845463] which may proceed via two parallel pathway branches. Bisdemalonylsalvianin is further malonylated twice on its 5-O-glucosidic moiety which is carried out by two different regio-specific malonyltransferases [PMID 11598135] [PMID 15165190]. Pelargonidin conjugates The 5-O-glucosylation of anthocyanidin-3-O-glucosides, catalyzed by the anthocyanin 5-O-glucosyltransferase (5-GT) does not significantly change the color of anthocyanins but is important for further modification of anthocyanin molecules [PMID 11905966] [PMID 10066805]. A significant contribution to intensification of color and color shift towards blue is accomplished by aromatic acylation with hydroxycinnamic acids of the anthocyanin molecules due to a bathochromic shift. The enzyme catalyzing this step, anthocyanin 3-O-glucoside-6"-O-acyltransferase has been characterized in Perilla frutescens [PMID 10845463]. The exact metabolic succession of aromatic acylation (C-ring 3-position, A-ring 5-position) of the anthocyanin glucosides (mono-, diglucoside) is not known and may depend on the species involved. The malonylation of anthocyanins, for instance catalyzed by the anthocyanidin 3-O-glucoside-6"-O-malonyltransferase [PMID 12481098] generally occurs under strict regiocontrol during the late stage of their biosynthesis. Other modifications of the anthocyanins involve further glycosylations catalyzed by anthocyanidin 3-O-glucoside-6"-O-rhamnosyltransferase and anthocyanidin 3-O-rutinoside-5-O-glucosyltransferase [PMID 751641]. Anthocyanin sophoroside The crucial step in the formation of anthocyanidin sophoroside as precursors for HBA and WBA in Ipomoea is catalyzed by the anthocyanidin 3-O-glucoside 2-O''-glucosyltransferase (3GGT). The enzyme adds glucose to anthocyanidin 3-glucosides at the 2''-O-position of the glucose moiety forming the corresponding sophorosides. Although the enzyme accepts all three major anthocyanidin 3-O-glucoside, anthocyanidin 3,5-diglucoside are not suitable substrates for the 3GGT [PMID 15842621].
